beta-Lactam resistance - Franconibacter pulveris
KEGG pathway fpul01501
Organism: Franconibacter pulveris (Prokaryotes > Bacteria > Enterobacteria > Franconibacter)
Genes are placed on KEGG's reference pathway by orthology. The organism may not use every step.
Class: Human Diseases > Drug resistance: antimicrobial

Interactions and regulation (reference wiring, genes placed by orthology)
  ACBV55_07335 [ompF] activates beta-Lactam antibiotics.
  beta-Lactam antibiotics inhibits mrcA, mrdA, ACBV55_03395 [ftsI] and the complex of acrB + acrA + tolC/ACBV55_10400 [oprM].
  beta-Lactam antibiotics indirectly activates ampG and oppA group (oppA, oppB, oppC, oppF, ACBV55_07510 [oppA], ACBV55_10220 [oppA], ACBV55_09830 [oppD]).
  oppA group indirectly activates nagZ.
  ampG indirectly activates nagZ.
  ACBV55_15835 [ompC] activates beta-Lactam antibiotics.
  bla inhibits beta-Lactam antibiotics.

Genes
  ACBV55_07335: porin [K09476]
  ACBV55_15835: porin OmpC [K09475]
  ampG (ACBV55_05080): (GenBank) muropeptide MFS transporter AmpG [K08218]
  nagZ (ACBV55_08040): (GenBank) beta-N-acetylhexosaminidase [K01207; EC 3.2.1.52]
  ACBV55_07510: ABC transporter substrate-binding protein [K15580]
  oppA (ACBV55_09815): (GenBank) oligopeptide ABC transporter substrate-binding protein OppA [K15580]
  ACBV55_10220: ABC transporter substrate-binding protein [K15580]
  oppB (ACBV55_09820): (GenBank) oligopeptide ABC transporter permease OppB [K15581]
  oppC (ACBV55_09825): (GenBank) oligopeptide ABC transporter permease OppC [K15582]
  ACBV55_09830: ABC transporter ATP-binding protein [K15583]
  oppF (ACBV55_09835): (GenBank) murein tripeptide/oligopeptide ABC transporter ATP binding protein OppF [K10823]
  bla (ACBV55_04495): (GenBank) class [K17836; EC 3.5.2.6]
  ACBV55_04185: RNA ligase RtcB family protein [K18148]
  acrA (ACBV55_05390): (GenBank) multidrug efflux RND transporter periplasmic adaptor subunit AcrA [K03585]
  acrB (ACBV55_05385): (GenBank) multidrug efflux RND transporter permease subunit AcrB [K18138]
  ACBV55_10400: efflux transporter outer membrane subunit [K18139]
  tolC (ACBV55_19100): (GenBank) outer membrane channel protein TolC [K12340]
  mrcA (ACBV55_21135): (GenBank) peptidoglycan glycosyltransferase/peptidoglycan DD-transpeptidase MrcA [K05366; EC 2.4.99.28, 3.4.16.4]
  mrdA (ACBV55_06005): (GenBank) peptidoglycan DD-transpeptidase MrdA [K05515; EC 3.4.16.4]
  ACBV55_03395: peptidoglycan glycosyltransferase FtsI [K03587; EC 3.4.16.4]
